One subsystem of AGORA2 Eubacterium infirmum F0142, a genome-scale metabolic model of Eubacterium infirmum F0142, version 2.01: 3 reactions and 3 genes.

reaction | equation | compartment | EC | gene rule | PMID
Glyoxylate Oxidase | glyoxylate + H2O + NAD+ → 2 H+ + NADH + oxalate(2-) | cytosol | - | HMPREF0380_RS03080 | -
Phosphoglycolate Phosphatase | 2-phosphonatoglycolate(3-) + H2O → glycolate + phosphate | cytosol | 3.1.3.18 | HMPREF0380_RS01975 | -
L(+)-tartrate dehydratase | L-tartrate → H2O + Oxaloacetate | cytosol | 4.2.1.32 | HMPREF0380_RS08250 | -

Subsystem: Glyoxylate and dicarboxylate metabolism